Glycerophospholipid metabolism in Allorhizobium ampelinum S4

Class: Membrane lipid metabolism. Proteins placed by automatic annotation (unreviewed entries).

Member: glycerol-3-phosphate dehydrogenase [NAD(P)(+)] (EC 1.1.1.94); glycerol-3-phosphate dehydrogenase (NAD(+)) (EC 1.1.1.8). Genes: gpsA (Avi_4143, B9JU75)
  sn-glycerol 3-phosphate + NAD(+) = dihydroxyacetone phosphate + NADH + H(+) [RHEA:11092]
  sn-glycerol 3-phosphate + NADP(+) = dihydroxyacetone phosphate + NADPH + H(+) [RHEA:11096]
